Ubiquinone biosynthesis in Oppiella nova

Class: Cofactor biosynthesis. Proteins placed by automatic annotation (unreviewed entries).

Member: 2-methoxy-6-polyprenyl-1,4-benzoquinol methylase (EC 2.1.1.201). Genes: ONB1V03_LOCUS3215 (A0A7R9QEW4)
  a 2-methoxy-6-(all-trans-polyprenyl)benzene-1,4-diol + S-adenosyl-L-methionine = a 5-methoxy-2-methyl-3-(all-trans-polyprenyl)benzene-1,4-diol + S-adenosyl-L-homocysteine + H(+) [RHEA:28286]
Member: 4-hydroxybenzoate polyprenyltransferase (EC 2.5.1.39). Genes: ONB1V03_LOCUS4696 (A0A7R9LQ47)
  an all-trans-polyprenyl diphosphate + 4-hydroxybenzoate = a 4-hydroxy-3-(all-trans-polyprenyl)benzoate + diphosphate [RHEA:44504]
  all-trans-decaprenyl diphosphate + 4-hydroxybenzoate = 4-hydroxy-3-(all-trans-decaprenyl)benzoate + diphosphate [RHEA:44564]
  all-trans-nonaprenyl diphosphate + 4-hydroxybenzoate = 4-hydroxy-3-(all-trans-nonaprenyl)benzoate + diphosphate [RHEA:17709]
Member: 3-demethoxyubiquinol 3-hydroxylase (EC 1.14.99.60). Genes: ONB1V03_LOCUS2105 (A0A7R9LDE0)
  a 5-methoxy-2-methyl-3-(all-trans-polyprenyl)benzene-1,4-diol + AH2 + O2 = a 3-demethylubiquinol + A + H2O [RHEA:50908]
Member: 4-hydroxy-3-methoxy-5-polyprenylbenzoate decarboxylase (EC 4.1.1.130). Genes: ONB1V03_LOCUS14594 (A0A7R9MDF3)
  a 4-hydroxy-3-methoxy-5-(all-trans-polyprenyl)benzoate + H(+) = a 2-methoxy-6-(all-trans-polyprenyl)phenol + CO2 [RHEA:81179]
